A KEGG organism pathway
Organism: Pseudocercospora fijiensis (Eukaryotes > Fungi > Ascomycetes > Dothideomycetes)
Projected from a reference pathway through KEGG orthologs, so not all of it need apply to this organism.

[Genes]
  MYCFIDRAFT_163458: hypothetical protein [K01539; EC 7.2.2.13]
  MYCFIDRAFT_214725: hypothetical protein [K10352]
  MYCFIDRAFT_201917: hypothetical protein [K10364]
  MYCFIDRAFT_166885: hypothetical protein [K10365]
  MYCFIDRAFT_49849: hypothetical protein [K01689; EC 4.2.1.11]
  MYCFIDRAFT_205626: hypothetical protein [K01490; EC 3.5.4.6]

The pathway described above: Cytoskeleton in muscle cells - Pseudocercospora fijiensis
KEGG pathway pfj04820
Class: Cellular Processes > Cell motility
